Pathways of neurodegeneration - multiple diseases - Dipodomys spectabilis (banner-tailed kangaroo rat) (part 2 of 2)
KEGG pathway dsp05022
Organism: Dipodomys spectabilis (banner-tailed kangaroo rat) (Eukaryotes > Animals > Mammals > Rodents)
Genes are placed on KEGG's reference pathway by orthology. The organism may not use every step.

Genes
Ndufa11 (122122737): NADH dehydrogenase [ubiquinone] 1 alpha subcomplex subunit 11 [K03956]
Ndufb1 (122118714): NADH dehydrogenase [ubiquinone] 1 beta subcomplex subunit 1 [K03957]
Ndufb2 (122105938): NADH dehydrogenase [ubiquinone] 1 beta subcomplex subunit 2, mitochondrial [K03958]
Ndufb3 (122096426): NADH dehydrogenase [ubiquinone] 1 beta subcomplex subunit 3 [K03959]
122126228: LOW QUALITY PROTEIN: NADH dehydrogenase [ubiquinone] 1 beta subcomplex subunit 3-like [K03959]
Ndufb4 (122098774): NADH dehydrogenase [ubiquinone] 1 beta subcomplex subunit 4 [K03960]
Ndufb5 (122099228): NADH dehydrogenase [ubiquinone] 1 beta subcomplex subunit 5, mitochondrial [K03961]
Ndufb6 (122120998): NADH dehydrogenase [ubiquinone] 1 beta subcomplex subunit 6 [K03962]
Ndufb7 (122119574): NADH dehydrogenase [ubiquinone] 1 beta subcomplex subunit 7 [K03963]
Ndufb8 (122115954): NADH dehydrogenase [ubiquinone] 1 beta subcomplex subunit 8, mitochondrial [K03964]
Ndufb9 (122102448): NADH dehydrogenase [ubiquinone] 1 beta subcomplex subunit 9 [K03965]
Ndufb10 (122123702): NADH dehydrogenase [ubiquinone] 1 beta subcomplex subunit 10 [K03966]
Ndufc1 (122127166): NADH dehydrogenase [ubiquinone] 1 subunit C1, mitochondrial [K03967]
Ndufc2 (122116107): NADH dehydrogenase [ubiquinone] 1 subunit C2 [K03968]
Chrm1 (122105224): muscarinic acetylcholine receptor M1 [K04129]
Chrm3 (122112994): muscarinic acetylcholine receptor M3 [K04131]
Chrm5 (122114594): muscarinic acetylcholine receptor M5 [K04133]
Gpr37 (122121831): prosaposin receptor [K04243]
Ppp3cc (122096621): serine/threonine-protein phosphatase 2B catalytic subunit gamma isoform isoform X1 [K04348; EC 3.1.3.16]
Ppp3cb (122116547): serine/threonine-protein phosphatase 2B catalytic subunit beta isoform isoform X1 [K04348; EC 3.1.3.16]
Ppp3ca (122127053): serine/threonine-protein phosphatase 2B catalytic subunit alpha isoform [K04348; EC 3.1.3.16]
Bdnf (122117755): brain-derived neurotrophic factor isoform X1 [K04355]
Braf (122105936): serine/threonine-protein kinase B-raf isoform X1 [K04365; EC 2.7.11.1]
Raf1 (122107826): RAF proto-oncogene serine/threonine-protein kinase isoform X1 [K04366; EC 2.7.11.1]
Map2k1 (122114391): dual specificity mitogen-activated protein kinase kinase 1 isoform X1 [K04368; EC 2.7.12.2]
Map2k2 (122099331): dual specificity mitogen-activated protein kinase kinase 2 [K04369; EC 2.7.12.2]
Mapk1 (122095844): mitogen-activated protein kinase 1 [K04371; EC 2.7.11.24]
Mapk3 (122096287): mitogen-activated protein kinase 3 [K04371; EC 2.7.11.24]
Atf4 (122123666): cyclic AMP-dependent transcription factor ATF-4 [K04374]
Mapt (122103501): microtubule-associated protein tau isoform X1 [K04380]
Il1a (122100603): interleukin-1 alpha [K04383]
Axin2 (122094958): axin-2 [K04385]
Faslg (122103807): tumor necrosis factor ligand superfamily member 6 [K04389]
Fas (122116005): tumor necrosis factor receptor superfamily member 6 [K04390]
Rac1 (122113510): ras-related C3 botulinum toxin substrate 1 isoform X1 [K04392]
Casp7 (122115995): caspase-7 isoform X1 [K04397; EC 3.4.22.60]
Casp8 (122096450): caspase-8 [K04398; EC 3.4.22.61]
Casp9 (122099125): caspase-9 [K04399; EC 3.4.22.62]
Map3k10 (122097612): LOW QUALITY PROTEIN: mitogen-activated protein kinase kinase kinase 10 [K04418; EC 2.7.11.25]
Map3k5 (122126135): mitogen-activated protein kinase kinase kinase 5 [K04426; EC 2.7.11.25]
Map2k7 (122119668): dual specificity mitogen-activated protein kinase kinase 7 isoform X1 [K04431; EC 2.7.12.2]
Map2k3 (122103259): dual specificity mitogen-activated protein kinase kinase 3 [K04432; EC 2.7.12.2]
Map2k6 (122128383): dual specificity mitogen-activated protein kinase kinase 6 isoform X1 [K04433; EC 2.7.12.2]
Mapk10 (122097824): mitogen-activated protein kinase 10 isoform X1 [K04440; EC 2.7.11.24]
Mapk9 (122115378): mitogen-activated protein kinase 9 isoform X1 [K04440; EC 2.7.11.24]
Mapk8 (122116492): mitogen-activated protein kinase 8 isoform X1 [K04440; EC 2.7.11.24]
Mapk13 (122111502): mitogen-activated protein kinase 13 [K04441; EC 2.7.11.24]
Mapk14 (122111503): mitogen-activated protein kinase 14 isoform X1 [K04441; EC 2.7.11.24]
Mapk12 (122123649): mitogen-activated protein kinase 12 isoform X1 [K04441; EC 2.7.11.24]
Ddit3 (122124058): DNA damage-inducible transcript 3 protein [K04452]
Psen1 (122118706): presenilin-1 isoform X1 [K04505; EC 3.4.23.-]
Camk2g (122116510): calcium/calmodulin-dependent protein kinase type II subunit gamma isoform X1 [K04515; EC 2.7.11.17]
Camk2a (122118130): calcium/calmodulin-dependent protein kinase type II subunit alpha isoform X1 [K04515; EC 2.7.11.17]
Camk2d (122123175): calcium/calmodulin-dependent protein kinase type II subunit delta isoform X1 [K04515; EC 2.7.11.17]
Camk2b (122128054): calcium/calmodulin-dependent protein kinase type II subunit beta [K04515; EC 2.7.11.17]
Il1b (122100606): interleukin-1 beta [K04519]
App (122105645): amyloid-beta precursor protein isoform X1 [K04520]
Psen2 (122126773): presenilin-2 [K04522; EC 3.4.23.-]
Snca (122127156): alpha-synuclein [K04528]
Htt (122100652): huntingtin [K04533]
Ube2l3 (122095894): ubiquitin-conjugating enzyme E2 L3 [K04552; EC 2.3.2.23]
122112542: ubiquitin-conjugating enzyme E2 L3-like [K04552; EC 2.3.2.23]
Ube2l6 (122104985): ubiquitin/ISG15-conjugating enzyme E2 L6 [K04553; EC 2.3.2.23]
Ube2j2 (122127389): ubiquitin-conjugating enzyme E2 J2 [K04554; EC 2.3.2.23]
Ube2g2 (122101291): ubiquitin-conjugating enzyme E2 G2 isoform X1 [K04555; EC 2.3.2.23]
Prkn (122116126): E3 ubiquitin-protein ligase parkin [K04556; EC 2.3.2.31]
Septin5 (122095981): septin-5 isoform X1 [K04557]
Sncaip (122103781): synphilin-1 [K04558]
Hip1 (122113517): huntingtin interacting protein 1 [K04559]
Stx1a (122114891): syntaxin 1A [K04560]
Sod1 (122114266): superoxide dismutase [Cu-Zn] isoform X1 [K04565; EC 1.15.1.1]
Ccs (122105273): copper chaperone for superoxide dismutase [K04569]
Bcl2l1 (122120267): bcl-2-like protein 1 isoform X1 [K04570]
Nefl (122123500): neurofilament light polypeptide [K04572]
Nefm (122123506): neurofilament medium polypeptide [K04573]
Nefh (122097178): neurofilament heavy polypeptide [K04574]
Als2 (122096417): alsin isoform X1 [K04575]
Grm1 (122125197): metabotropic glutamate receptor 1 [K04603]
Grm5 (122115429): metabotropic glutamate receptor 5 isoform X1 [K04604]
Gnaq (122095118): guanine nucleotide-binding protein G(q) subunit alpha [K04634]
Ift57 (122105600): intraflagellar transport protein 57 homolog isoform X1 [K04638]
Hap1 (122103602): huntingtin-associated protein 1 [K04647]
Dctn1 (122125131): dynactin subunit 1 [K04648]
Bid (122101664): BH3-interacting domain death agonist isoform X1 [K04726]
Rela (122105094): transcription factor p65 isoform X1 [K04735]
Chrna7 (122122998): neuronal acetylcholine receptor subunit alpha-7 [K04809]
Cacna1b (122101285): voltage-dependent N-type calcium channel subunit alpha-1B [K04849]
Cacna1d (122108123): voltage-dependent L-type calcium channel subunit alpha-1D [K04851]
Cacna1f (122098776): voltage-dependent L-type calcium channel subunit alpha-1F isoform X1 [K04853]
Cacna1s (122126705): voltage-dependent L-type calcium channel subunit alpha-1S [K04857]
Itpr1 (122108136): inositol 1,4,5-trisphosphate receptor type 1 isoform X1 [K04958]
Itpr2 (122100994): inositol 1,4,5-trisphosphate receptor type 2 [K04959]
Itpr3 (122111510): inositol 1,4,5-trisphosphate receptor type 3 isoform X1 [K04960]
Ryr1 (122097395): ryanodine receptor 1 isoform X1 [K04961]
Ryr2 (122113232): ryanodine receptor 2 [K04962]
Ryr3 (122114409): LOW QUALITY PROTEIN: ryanodine receptor 3 [K04963]
Trpc3 (122119059): transient receptor potential cation channel subfamily C member 3 [K04966]
Slc6a3 (122120948): sodium-dependent dopamine transporter [K05036]
Tnfrsf1b (122121491): tumor necrosis factor receptor superfamily member 1B [K05141]
Gria1 (122118549): glutamate receptor 1 [K05197]
Gria2 (122097803): glutamate receptor 2 [K05198]
Gria3 (122109939): glutamate receptor 3 [K05199]
Gria4 (122104156): glutamate receptor 4 [K05200]
Grin1 (122102555): glutamate receptor ionotropic, NMDA 1 isoform X1 [K05208]
Grin2a (122123837): glutamate receptor ionotropic, NMDA 2A [K05209]
Grin2b (122101235): glutamate receptor ionotropic, NMDA 2B [K05210]
Grin2c (122094969): glutamate receptor ionotropic, NMDA 2C isoform X1 [K05211]
Grin2d (122125845): glutamate receptor ionotropic, NMDA 2D [K05212]
122112101: interleukin 6 [K05405]
122112102: interleukin 6 [K05405]
122112217: interleukin 6 [K05405]
Tbk1 (122124190): serine/threonine-protein kinase TBK1 [K05410; EC 2.7.11.10]
Csf1 (122109178): macrophage colony-stimulating factor 1 isoform X1 [K05453]
Uchl1 (122106691): ubiquitin carboxyl-terminal hydrolase isozyme L1 [K05611; EC 3.4.19.12]
Prnp (122120287): major prion protein [K05634]
Park7 (122121478): Parkinson disease protein 7 [K05687; EC 3.5.1.124]
Pink1 (122115150): serine/threonine-protein kinase PINK1, mitochondrial [K05688; EC 2.7.11.1]
Atp2a1 (122096216): sarcoplasmic/endoplasmic reticulum calcium ATPase 1 isoform X1 [K05853; EC 7.2.2.10]
Atp2a2 (122098533): sarcoplasmic/endoplasmic reticulum calcium ATPase 2 [K05853; EC 7.2.2.10]
Atp2a3 (122124839): sarcoplasmic/endoplasmic reticulum calcium ATPase 3 isoform X1 [K05853; EC 7.2.2.10]
Plcb3 (122105124): 1-phosphatidylinositol 4,5-bisphosphate phosphodiesterase beta-3 [K05858; EC 3.1.4.11]
Plcb2 (122114401): 1-phosphatidylinositol 4,5-bisphosphate phosphodiesterase beta-2 isoform X1 [K05858; EC 3.1.4.11]
Plcb1 (122120299): 1-phosphatidylinositol 4,5-bisphosphate phosphodiesterase beta-1 isoform X1 [K05858; EC 3.1.4.11]
Plcb4 (122120360): 1-phosphatidylinositol 4,5-bisphosphate phosphodiesterase beta-4 [K05858; EC 3.1.4.11]
Vdac1 (122115367): voltage-dependent anion-selective channel protein 1 [K05862]
Slc25a31 (122111998): ADP/ATP translocase 4 [K05863]
Slc25a4 (122125556): ADP/ATP translocase 1 [K05863]
Slc25a5 (122128204): ADP/ATP translocase 2 [K05863]
Ppid (122097789): peptidyl-prolyl cis-trans isomerase D [K05864; EC 5.2.1.8]
Mfn2 (122121408): mitofusin 2 [K06030; EC 3.6.5.-]
Ppp3r1 (122110513): calcineurin subunit B type 1 [K06268]
Ppp3r2 (122122799): calcineurin subunit B type 2 [K06268]
Adrm1 (122124990): proteasomal ubiquitin receptor ADRM1 [K06691]
Psmd9 (122098523): 26S proteasome non-ATPase regulatory subunit 9 [K06693]
Mtor (122121508): serine/threonine-protein kinase mTOR [K07203; EC 2.7.11.1]
122095975: tubulin alpha-3 chain [K07374]
122095976: tubulin alpha-3 chain-like [K07374]
Tuba8 (122101672): LOW QUALITY PROTEIN: tubulin alpha-8 chain [K07374]
Tuba1b (122106151): tubulin alpha-1B chain [K07374]
122106173: tubulin alpha-1A chain [K07374]
Tuba1c (122106264): tubulin alpha-1C chain [K07374]
122107361: tubulin alpha-1B chain-like isoform X1 [K07374]
Tuba4a (122107474): tubulin alpha-4A chain [K07374]
122113137: tubulin alpha chain-like 3 [K07374]
122095233: tubulin beta chain-like [K07375]
122096962: tubulin beta chain-like isoform X1 [K07375]
122097259: tubulin beta chain-like [K07375]
122099599: tubulin beta chain-like isoform X1 [K07375]
122100153: tubulin beta chain-like isoform X1 [K07375]
122100529: tubulin beta chain-like isoform X1 [K07375]
122101130: tubulin beta chain-like isoform X1 [K07375]
Tubb4b (122102548): tubulin beta-4B chain [K07375]
122102987: tubulin beta chain-like [K07375]
122103043: tubulin beta chain-like isoform X1 [K07375]
122103060: tubulin beta chain-like isoform X1 [K07375]
122103096: tubulin beta chain-like isoform X1 [K07375]
122107163: tubulin beta chain-like isoform X1 [K07375]
Tubb2a (122108390): tubulin beta-2A chain [K07375]
122108391: tubulin beta-2B chain [K07375]
122108734: tubulin beta chain-like isoform X1 [K07375]
Tubb6 (122110948): tubulin beta-6 chain [K07375]
Tubb (122111310): tubulin beta chain [K07375]
122116339: tubulin beta chain-like isoform X1 [K07375]
122116342: tubulin beta chain-like isoform X1 [K07375]
122121084: tubulin beta chain-like [K07375]
122121153: tubulin beta chain-like [K07375]
122121914: tubulin beta chain-like [K07375]
Tubb4a (122122727): tubulin beta-4A chain [K07375]
Tubb1 (122124602): tubulin beta-1 chain [K07375]
122124845: tubulin beta chain-like isoform X1 [K07375]
122124905: tubulin beta chain-like [K07375]
122125926: tubulin beta chain-like isoform X1 [K07375]
122126428: tubulin beta chain-like [K07375]
122126974: tubulin beta chain-like isoform X1 [K07375]
122127587: tubulin beta chain-like isoform X1 [K07375]
Tubb3 (122127945): tubulin beta-3 chain [K07375]
122128004: tubulin beta chain-like isoform X1 [K07375]
122128109: tubulin beta chain-like isoform X1 [K07375]
Prph (122106365): peripherin [K07607]
Kras (122098841): GTPase KRas isoform X1 [K07827]
Nras (122118367): GTPase NRas [K07828]
122098061: ras-related protein Rab-12-like [K07874]
122108632: LOW QUALITY PROTEIN: ras-related protein Rab-1A-like [K07874]
Rab1a (122117426): ras-related protein Rab-1A [K07874]
Rab5a (122108082): ras-related protein Rab-5A [K07887]
Rab8a (122100842): ras-related protein Rab-8A [K07901]
Rab39b (122097024): Ras-related protein Rab-39B [K07925]
Nox1 (122110441): NADPH oxidase 1 isoform X1 [K08008]
Ulk2 (122101941): serine/threonine-protein kinase ULK2 isoform X1 [K08269; EC 2.7.11.1]
Atg13 (122105296): autophagy-related protein 13 isoform X1 [K08331]
Pik3r4 (122095662): phosphoinositide 3-kinase regulatory subunit 4 [K08333; EC 2.7.11.1]
Becn1 (122101465): beclin-1 [K08334]
Becn2 (122103677): beclin-2 [K08334]
Htra2 (122125215): serine protease HTRA2, mitochondrial [K08669; EC 3.4.21.108]
Hsd17b10 (122112017): 3-hydroxyacyl-CoA dehydrogenase type-2 [K08683; EC 1.1.1.35, 1.1.1.178]
122110854: cytochrome c [K08738]
122112201: cytochrome c [K08738]
122115021: cytochrome c [K08738]
122116980: cytochrome c [K08738]
122117286: cytochrome c [K08738]
122124195: cytochrome c [K08738]
Ubc (122098475): polyubiquitin-C [K08770]
Ubb (122100782): polyubiquitin-B [K08770]
122115862: LOW QUALITY PROTEIN: polyubiquitin-like [K08770]
Lrrk2 (122106250): leucine-rich repeat serine/threonine-protein kinase 2 isoform X1 [K08844; EC 2.7.11.1]
Araf (122098764): serine/threonine-protein kinase A-Raf [K08845; EC 2.7.11.1]
Ern1 (122128373): serine/threonine-protein kinase/endoribonuclease IRE1 [K08852; EC 2.7.11.1, 3.1.26.-]
Eif2ak3 (122116859): eukaryotic translation initiation factor 2-alpha kinase 3 [K08860; EC 2.7.11.1]
122113719: casein kinase I-like [K08957; EC 2.7.11.1]
122113956: casein kinase I-like [K08957; EC 2.7.11.1]
Csnk1a1 (122118200): casein kinase I isoform X1 [K08957; EC 2.7.11.1]
122121043: casein kinase I-like isoform X1 [K08957; EC 2.7.11.1]
122119159: casein kinase I isoform X1 [K08960; EC 2.7.11.1]
Xbp1 (122097163): LOW QUALITY PROTEIN: X-box-binding protein 1 [K09027]
Atf6 (122109183): cyclic AMP-dependent transcription factor ATF-6 alpha [K09054]
Trap1 (122123755): TNF receptor-associated protein 1 [K09488]
Hspa5 (122107037): endoplasmic reticulum chaperone BiP [K09490; EC 5.6.1.10]
Ppif (122116536): peptidyl-prolyl cis-trans isomerase F, mitochondrial [K09565; EC 5.2.1.8]
Kif5c (122110785): kinesin heavy chain [K10396; EC 5.6.1.3]
Kif5b (122113307): kinesin-1 heavy chain [K10396; EC 5.6.1.3]
Kif5a (122124175): kinesin heavy chain [K10396; EC 5.6.1.3]
Klc4 (122101486): kinesin light chain 4 [K10407]
Klc2 (122105369): kinesin light chain 2 isoform X1 [K10407]
Klc1 (122122623): kinesin light chain 1 isoform X1 [K10407]
Klc3 (122125693): kinesin light chain 3 [K10407]
Dnah17 (122096593): dynein axonemal heavy chain 17 [K10408]
Dnah10 (122098495): dynein axonemal heavy chain 10 [K10408]
Dnah2 (122100447): dynein axonemal heavy chain 2 [K10408]
Dnah14 (122101919): LOW QUALITY PROTEIN: dynein axonemal heavy chain 14 [K10408]
Dnah1 (122107908): dynein axonemal heavy chain 1 [K10408]
Dnah12 (122107996): dynein axonemal heavy chain 12 [K10408]
Dnah8 (122111195): dynein axonemal heavy chain 8 [K10408]
Dnah11 (122112183): dynein axonemal heavy chain 11 [K10408]
Dnah7 (122115016): dynein axonemal heavy chain 7 [K10408]
Dnah3 (122116195): dynein axonemal heavy chain 3 [K10408]
Dnah6 (122116879): dynein axonemal heavy chain 6 [K10408]
Dnah9 (122119362): dynein axonemal heavy chain 9 isoform X1 [K10408]
Dnah5 (122120967): dynein axonemal heavy chain 5 [K10408]
Dnai1 (122123974): LOW QUALITY PROTEIN: dynein axonemal intermediate chain 1 [K10409]
Dnali1 (122104474): axonemal dynein light intermediate polypeptide 1 [K10410]
Dnal1 (122118776): dynein axonemal light chain 1 [K10411]
Dnal4 (122119189): dynein axonemal light chain 4 [K10412]
122121071: dynactin subunit 2-like [K10424]
Dctn2 (122124057): dynactin subunit 2 isoform X1 [K10424]
Dctn3 (122123687): dynactin subunit 3 [K10425]
Dctn4 (122118065): dynactin subunit 4 [K10426]
Dctn5 (122116187): dynactin subunit 5 [K10427]
Dctn6 (122127547): dynactin subunit 6 [K10428]
Map1lc3a (122120336): microtubule-associated proteins 1A/1B light chain 3A isoform X1 [K10435]
Map1lc3b (122127917): microtubule-associated proteins 1A/1B light chain 3B [K10435]
Ube2g1 (122124856): ubiquitin-conjugating enzyme E2 G1 [K10575; EC 2.3.2.23]
Ube2j1 (122107727): ubiquitin-conjugating enzyme E2 J1 isoform X1 [K10578; EC 2.3.2.23]
Uba7 (122095712): ubiquitin-like modifier-activating enzyme 7 isoform X1 [K10698; EC 6.2.1.45]
Vapb (122124604): vesicle-associated membrane protein-associated protein B [K10707]
122109968: 26S proteasome complex subunit SEM1-like [K10881]
Sem1 (122111954): 26S proteasome complex subunit SEM1 [K10881]
Dnai2 (122100571): dynein axonemal intermediate chain 2 [K11143]
Ndufb11 (122111716): NADH dehydrogenase [ubiquinone] 1 beta subcomplex subunit 11, mitochondrial [K11351]
Ndufa12 (122119277): NADH dehydrogenase [ubiquinone] 1 alpha subcomplex subunit 12 [K11352]
Ndufa13 (122100836): NADH dehydrogenase [ubiquinone] 1 alpha subcomplex subunit 13 [K11353]
Tomm40l (122109576): mitochondrial import receptor subunit TOM40B [K11518]
Tomm40 (122125803): mitochondrial import receptor subunit TOM40 homolog [K11518]
Derl1 (122102322): Derlin-1 [K11519]
Cdk5r1 (122119897): cyclin-dependent kinase 5 activator 1 [K11716]
Dlg4 (122100419): discs large protein 4 [K11828]
Atxn3 (122118753): ataxin-3 [K11863; EC 3.4.22.-]
Ptgs2 (122103768): prostaglandin G/H synthase 2 [K11987; EC 1.14.99.1]
Chmp2b (122105641): charged multivesicular body protein 2b [K12192]
Tank (122110787): TRAF family member-associated NF-kappa-B activator [K12650]
Fus (122096207): RNA-binding protein FUS isoform X1 [K13098]
Nos1 (122099033): nitric oxide synthase, brain [K13240; EC 1.14.13.39]
Nos2 (122120264): nitric oxide synthase, inducible [K13241; EC 1.14.13.39]
Vcp (122123848): transitional endoplasmic reticulum ATPase [K13525]
Bak1 (122111128): bcl-2 homologous antagonist/killer isoform X1 [K14021]
Sqstm1 (122115407): sequestosome-1 [K14381]
Vdac2 (122116516): voltage-dependent anion-selective channel protein 2 [K15040]
122101658: voltage-dependent anion-selective channel protein 3-like [K15041]
Vdac3 (122107662): voltage-dependent anion-selective channel protein 3 [K15041]
Pdyn (122120157): proenkephalin-B [K15840]
Actr1a (122115761): alpha-centractin [K16575]
Actr1b (122121325): beta-centractin [K16575]
Actr10 (122110081): actin-related protein 10 [K16576]
Rb1cc1 (122121924): RB1-inducible coiled-coil protein 1 isoform X1 [K17589]
Zfyve1 (122118740): zinc finger FYVE domain-containing protein 1 [K17603]
Atg14 (122110021): beclin 1-associated autophagy-related key regulator [K17889]
Atg2a (122104662): autophagy-related protein 2 homolog A isoform X1 [K17906]
Atg2b (122118652): autophagy-related protein 2 homolog B isoform X1 [K17906]
Wipi1 (122094925): WD repeat domain phosphoinositide-interacting protein 1 isoform X1 [K17908]
Wipi2 (122113746): WD repeat domain phosphoinositide-interacting protein 2 isoform X1 [K17908]
Ambra1 (122104920): activating molecule in BECN1-regulated autophagy protein 1 isoform X1 [K17985]
Spg11 (122114547): spatacsin isoform X1 [K19026]
Prkcb (122116145): protein kinase C beta type isoform X1 [K19662; EC 2.7.11.13]
Prkcg (122110671): protein kinase C gamma type isoform X1 [K19663; EC 2.7.11.13]
Ager (122111560): advanced glycosylation end product-specific receptor [K19722]
Atg101 (122098366): autophagy-related protein 101 [K19730]
Optn (122113143): optineurin [K19946]
Sigmar1 (122123184): sigma non-opioid intracellular receptor 1 isoform X1 [K20719]
Mcu (122116572): calcium uniporter protein, mitochondrial [K20858]
122122128: nuclear receptor-binding factor 2-like isoform X1 [K21246]
Nrbf2 (122122358): nuclear receptor-binding factor 2 isoform X1 [K21246]
Mfn1 (122099225): mitofusin 1 [K21356; EC 3.6.5.-]
Ulk1 (122102030): serine/threonine-protein kinase ULK1 isoform X1 [K21357; EC 2.7.11.1]
Cybb (122128141): cytochrome b-245 heavy chain [K21421; EC 1.-.-.-]
Nox4 (122114828): NADPH oxidase 4 isoform X1 [K21423; EC 1.6.3.-]
Fig4 (122104173): phosphatidylinositol 3,5-bisphosphate 5-phosphatase [K22913; EC 3.1.3.-]
Tardbp (122121407): TAR DNA-binding protein 43 [K23600]
C9orf72 (122122973): guanine nucleotide exchange protein C9orf72 [K23609]
Wdr41 (122117325): WD repeat-containing protein 41 [K23610]
Smcr8 (122103226): guanine nucleotide exchange protein SMCR8 [K23611]
Atxn1 (122107018): ataxin-1 [K23616]
Atxn1l (122126092): ataxin-1 [K23616]
Atxn2l (122096197): ataxin-2 [K23625]
Atxn2 (122098479): ataxin-2 [K23625]
Sptbn2 (122105315): spectrin beta chain, non-erythrocytic 2 isoform X1 [K23932]
